Vitamin B6 metabolism - Streptomyces phytohabitans
KEGG pathway spih00750
Organism: Streptomyces phytohabitans (Prokaryotes > Bacteria > Actinomycetota > Streptomyces)
The steps and any description are KEGG's general ones. This genome's genes are matched to them by orthology.
Only part of this genome's gene assignments is listed here.
Class: Metabolism > Metabolism of cofactors and vitamins

## Reactions
  2-Oxo-3-hydroxy-4-phosphobutanoate <=> O-Phospho-4-hydroxy-L-threonine. O-Phospho-4-hydroxy-L-threonine + 2-Oxoglutarate <=> 2-Oxo-3-hydroxy-4-phosphobutanoate + L-Glutamate (R05085, EC 2.6.1.52). Catalysed by phosphoserine aminotransferase: serC (ABXR15_15680).
  Pyridoxine phosphate => Pyridoxal phosphate. Pyridoxine phosphate + Oxygen <=> Hydrogen peroxide + Pyridoxal phosphate (R00278, EC 1.4.3.5). Catalysed by pyridoxamine 5'-phosphate oxidase: pdxH (ABXR15_15835).
  D-Ribose 5-phosphate + D-Glyceraldehyde 3-phosphate + L-Glutamine => Pyridoxal phosphate. D-Ribose 5-phosphate + D-Glyceraldehyde 3-phosphate + L-Glutamine <=> Pyridoxal phosphate + L-Glutamate + 3 H2O + Orthophosphate (R10089, EC 4.3.3.6). Catalysed by pyridoxal 5'-phosphate synthase pdxS subunit: pdxS (ABXR15_25440); pyridoxal 5'-phosphate synthase pdxT subunit: pdxT (ABXR15_25445).
  O-Phospho-4-hydroxy-L-threonine => 4-Hydroxy-L-threonine. O-Phospho-4-hydroxy-L-threonine + H2O <=> 4-Hydroxy-L-threonine + Orthophosphate (R05086, EC 4.2.3.1). Catalysed by threonine synthase: thrC (ABXR15_07095), thrC (ABXR15_15460).
  Pyridoxine <=> Pyridoxal. Pyridoxine + Oxygen <=> Pyridoxal + Hydrogen peroxide (R01711, EC 1.4.3.5). Catalysed by pyridoxamine 5'-phosphate oxidase: pdxH.
  Pyridoxamine phosphate => Pyridoxal phosphate. Pyridoxamine phosphate + H2O + Oxygen <=> Pyridoxal phosphate + Ammonia + Hydrogen peroxide (R00277, EC 1.4.3.5). Catalysed by pyridoxamine 5'-phosphate oxidase: pdxH.
  Pyridoxamine <=> Pyridoxal. Pyridoxamine + H2O + Oxygen <=> Pyridoxal + Ammonia + Hydrogen peroxide (R01710, EC 1.4.3.5). Catalysed by pyridoxamine 5'-phosphate oxidase: pdxH.

## Modules complete in this genome
  Pyridoxal phosphate biosynthesis, R5P + glyceraldehyde-3P + glutamine => pyridoxal-P (M00916)
